# Cell cycle organisation > mitosis and meiosis > meiotic recombination > meiotic double strand break initiation > accessory protein (PRD2/MEI4)

Organism: Pisum sativum
Source: MapMan bin assignment (PLAZA 5.0)

Genes assigned to this bin (1):
- Psat0s3930g0120

Identifier: 13.3.5.2.3
Parent bin: Cell cycle organisation > mitosis and meiosis > meiotic recombination > meiotic double strand break initiation
